MapMan bin: Lipid metabolism > sphingolipid biosynthesis > ceramide glucosyltransferase (GCS)
Species: Aquilegia oxysepala
Database: MapMan bin assignment (PLAZA 5.0)
Identifier: 5.4.12
Parent bin: Lipid metabolism > sphingolipid biosynthesis

Genes assigned to this bin (1):
- Aqoxy7G01403
